A KEGG organism pathway
Organism: Leminorella grimontii (Prokaryotes > Bacteria > Enterobacteria > Leminorella)
Genes are placed on KEGG's reference pathway by orthology. The organism may not use every step.
Only part of this genome's gene assignments is listed here.

## Reactions
  beta-Alanine => Pantothenate. ATP + (R)-Pantoate + beta-Alanine <=> AMP + Diphosphate + Pantothenate (R02473, EC 6.3.2.1). Catalysed by pantoate--beta-alanine ligase: panC (V8L73_08260).
  L-Aspartate => beta-Alanine. L-Aspartate <=> beta-Alanine + CO2 (R00489, EC 4.1.1.11). Catalysed by aspartate 1-decarboxylase: panD (V8L73_04180).

Name of this pathway: beta-Alanine metabolism - Leminorella grimontii
KEGG pathway lgb00410
Class: Metabolism > Metabolism of other amino acids
